# Acylcarnitine (2E,4Z)-Tetradeca-2,4-dienedioylcarnitine (SMP0124185, PW125641)

Organism: Homo sapiens
Category: Metabolic

## Summary
(2E,4Z)-Tetradeca-2,4-dienedioylcarnitine is an acylcarnitine. The general role of acylcarnitines is to transport acyl-groups, organic acids and fatty acids, from the cytoplasm into the mitochondria so that they can be broken down to produce energy. As part of this process, (2E,4Z)-tetradeca-2,4-dienedioic acid is first transported into the cell via the long-chain fatty acid transport protein 1 (FATP1). Once inside the cell it undergoes a reaction to form an acyl-CoA derivative called (2E,4Z)-tetradeca-2,4-dienedioyl-CoA. This reaction is facilitated by the long-chain fatty-acid CoA ligase 1 protein, which adds a CoA moiety to appropriate acyl groups. Many acyl-CoA groups will then further react with other zwitterionic compounds such as carnitine (to form acylcarnitines) and amino acids (to form acyl amides). The carnitine needed to form acylcarnitines inside the cell is transported into the cell by the organic cation/carnitine transporter 2. In forming an acylcarnitine derivative, (2E,4Z)-tetradeca-2,4-dienedioyl-CoA reacts with L-carnitine to form (2E,4Z)-tetradeca-2,4-dienedioylcarnitine. This reaction is catalyzed by carnitine O-palmitoyltransferase. This enzyme resides in the mitochondrial outer membrane. While this reaction takes place, the (2E,4Z)-tetradeca-2,4-dienedioylcarnitine is moved into the mitochondrial intermembrane space. Following the reaction, the newly synthesized acylcarnitine is transported into the mitochondrial matrix by a mitochondrial carnitine/acylcarnitine carrier protein found in the mitochondrial inner membrane. Once in the matrix, (2E,4Z)-tetradeca-2,4-dienedioylcarnitine can react with the carnitine O-palmitoyltransferase 2 enzyme found in the mitochondrial inner membrane to once again form (2E,4Z)-tetradeca-2,4-dienedioyl-CoA and L-carnitine. (2E,4Z)-Tetradeca-2,4-dienedioyl-CoA then enters into the mitochondrial beta-oxidation pathway to form aceytl-CoA. Acetyl-CoA can go on to enter the TCA cycle, or it can react with L-carnitine to form L-acetylcarnitine in a reaction catalyzed by Carnitine O-acetyltransferase. This reaction can occur in both directions, and L-acetylcarnitine and CoA can react to form acetyl-CoA and L-carnitine in certain circumstances. Finally, acetyl-CoA in the cytosol can be catalyzed by acetyl-CoA carboxylase 1 to form malonyl-CoA, which inhibits the action of carnitine O-palmitoyltransferase 1, thereby preventing (2E,4Z)-tetradeca-2,4-dienedioylcarnitine from forming and thereby preventing it from being transported into the mitochondria.

## Reactions among these elements
1. Malonyl-CoA => Acetyl-CoA + Carbon dioxide; catalysed by Malonyl-CoA decarboxylase, mitochondrial (MLYCD)
2. Acetyl-CoA + L-Carnitine <=> L-Acetylcarnitine + Coenzyme A; catalysed by Carnitine O-acetyltransferase (CRAT)
3. L-Acetylcarnitine + L-Carnitine => Acetyl-CoA + Coenzyme A; catalysed by Carnitine O-acetyltransferase (CRAT)
4. Acetyl-CoA => Malonyl-CoA; catalysed by Acetyl-CoA carboxylase 1 (ACACA)

## Proteins
Carnitine O-palmitoyltransferase 1, liver isoform (CPT1A, P50416); Long-chain fatty acid transport protein 1 (SLC27A1, Q6PCB7); Mitochondrial carnitine/acylcarnitine carrier protein (SLC25A20, O43772); Long-chain-fatty-acid--CoA ligase 1 (ACSL1, P33121); Acetyl-CoA carboxylase 1 (ACACA, Q13085); Malonyl-CoA decarboxylase, mitochondrial (MLYCD, O95822); Carnitine O-palmitoyltransferase 2, mitochondrial (CPT2, P23786); Carnitine O-acetyltransferase (CRAT, P43155); Transporter

## Genes in the diagram
SLC22A5

## Compounds and other labels in the diagram
Acetyl-CoA; Adenosine monophosphate; Adenosine triphosphate; Biotin; Carbon dioxide; Coenzyme A; Fatty Acids; L-Acetylcarnitine; L-Carnitine; Magnesium; Malonyl-CoA; Manganese; Pyrophosphate

## References
PMID 1607358, PMID 8584017, PMID 14702039, PMID 12189492, PMID 7892212